Gut microbiome atlas model msp_0979: Reactions with no subsystem (part 2 of 2)
Organism: unclassified Christensenellaceae-Catabacteriaceae (metagenomic species pangenome msp_0979)
350 reactions.

172. murein D,D-carboxypeptidase (murein5p5p) (periplasm) (rxn08892), EC 3.4.16.4
   H2O + two linked disacharide pentapeptide murein units (uncrosslinked, middle of chain) ⇌ D-Alanine + two linked disacharide pentapeptide and tetrapeptide murein units (uncrosslinked, middle of chain)  (cytosol)

173. murein D,D-carboxypeptidase (murein5p4p) (periplasm) (rxn08893), EC 3.4.16.4
   H2O + two linked disacharide pentapeptide and tetrapeptide murein units (uncrosslinked, middle of chain) ⇌ D-Alanine + two linked disacharide tetrapeptide murein units (uncrosslinked, middle of chain)  (cytosol)

174. murein D,D-carboxypeptidase (murein5p3p) (periplasm) (rxn08894), EC 3.4.16.4
   H2O + two linked disacharide pentapeptide and tripeptide murein units (uncrosslinked, middle of chain) ⇌ D-Alanine + two linked disacharide tetrapeptide and tripeptide murein units (uncrosslinked, middle of chain)  (cytosol)

175. murein L,D-carboxypeptidase (murein4p3p) (periplasm) (rxn08929), EC 3.4.17.13
   H2O + two linked disacharide tetrapeptide and tripeptide murein units (uncrosslinked, middle of chain) ⇌ D-Alanine + two linked disacharide tripeptide murein units (uncrosslinked, middle of chain)  (cytosol)

176. D-alanine-poly(phosphoribitol) ligase (rxn10191), EC 6.1.1.13
   45 ATP + 45 D-Alanine + Prenol-45n teichoic acid → 45 PPi + 45 AMP + Prenol-45n teichoic acid-alanine substituted  (cytosol)

177. murein D,D-endopeptidase (murein5px4p) (periplasm) (rxn08897)
   H2O + two disacharide linked murein units, pentapeptide crosslinked tetrapeptide (A2pm->D-ala) (middle of chain) ⇌ two linked disacharide pentapeptide and tetrapeptide murein units (uncrosslinked, middle of chain)  (cytosol)

178. 5'-ribonucleotide phosphohydrolase (rxn05050), EC 3.1.3.5
   H2O + 5'-Ribonucleotide → Phosphate + H+ + Ribonucleoside  (cytosol)

179. FACOAL140(ISO) (rxn05247), EC 6.2.1.3
   ATP + CoA + H+ + fa1 → PPi + AMP + fa1coa  (cytosol)

180. FACOAL150(anteiso) (rxn05248), EC 6.2.1.3
   ATP + CoA + H+ + fa4 → PPi + AMP + fa4coa  (cytosol)

181. FACOAL150(ISO) (rxn05249), EC 6.2.1.3
   ATP + CoA + H+ + fa3 → PPi + AMP + fa3coa  (cytosol)

182. FACOAL160(ISO) (rxn05250), EC 6.2.1.3
   ATP + CoA + H+ + fa6 → PPi + AMP + fa6coa  (cytosol)

183. FACOAL170(anteiso) (rxn05251), EC 6.2.1.3
   ATP + CoA + H+ + fa12 → PPi + AMP + fa12coa  (cytosol)

184. FACOAL170(ISO) (rxn05252), EC 6.2.1.3
   ATP + CoA + H+ + fa11 → PPi + AMP + fa11coa  (cytosol)

185. Dinucleotide nucleotidohydrolase (rxn05763), EC 3.6.1.9
   H2O + Dinucleotide → 2 Mononucleotide  (cytosol)

186. rxn05778, EC 1.4.1.1, 1.4.1.2, 1.4.1.3, 1.4.1.4, 1.4.1.5, 1.4.1.7, 1.4.1.8, 1.4.1.9, 1.4.1.10, 1.4.1.12, 1.4.1.15, 1.4.1.19, 1.4.1.20
   NADH + NH3 + 2-Oxo acid → H2O + NAD + alpha-Amino acid  (cytosol)

187. rxn05779, EC 1.4.1.1, 1.4.1.2, 1.4.1.3, 1.4.1.4, 1.4.1.5, 1.4.1.7, 1.4.1.8, 1.4.1.9, 1.4.1.10, 1.4.1.12, 1.4.1.15, 1.4.1.19, 1.4.1.20
   NADPH + NH3 + 2-Oxo acid → H2O + NADP + alpha-Amino acid  (cytosol)

188. Secondary_alcohol:NAD+ oxidoreductase (rxn05872), EC 1.1.1.1
   NADH + H+ + Ketone → NAD + Secondary alcohol  (cytosol)

189. primary_alcohol:NADP+ oxidoreductase (rxn05873), EC 1.1.1.2, 1.1.1.71
   NADPH + H+ + RCHO → NADP + 1-Alcohol  (cytosol)

190. 2-Lysophosphatidylcholine acylhydrolase (rxn05962), EC 3.1.1.5
   2 H2O + Lecithin → 2 Carboxylic acid + 2 H+ + Glycerophosphocholine  (cytosol)

191. triacylglycerol acylhydrolase (rxn05990), EC 3.1.1.3, 3.1.1.34, 3.1.1.79
   H2O + Triglyceride → Carboxylic acid + H+ + 1,2-Diacyl-sn-glycerol  (cytosol)

192. 1,2-Diacyl-sn-glycerol acylhydrolase (rxn06218), EC 3.1.1.3
   H2O + 1,2-Diacyl-sn-glycerol → Carboxylic acid + H+ + 2-Glyceride  (cytosol)

193. NADH:ubiquinone oxidoreductase (rxn06108), EC 1.6.5.3
   NADH + H+ + Q → NAD + QH2  (cytosol)

194. ATP:protein-L-histidine N(pi)-phosphotransferase (rxn06197), EC 2.7.13.1
   ADP + H+ + Protein N-pros-phosphohistidine → ATP + Protein histidine  (cytosol)

195. UDP-N-acetyl-D-glucosamine:beta-D-galactosyl-1,4-N-acetyl-D- (rxn06243), EC 2.4.1.150
   UDP-N-acetylglucosamine + beta-D-Galactosyl-1,4-N-acetyl-D-glucosaminyl-R ⇌ UDP + N-Acetyl-beta-D-glucosaminyl-1,6-beta-D-galactosyl-1,4-N-acetyl-D- glucosaminyl-R  (cytosol)

196. UDPgalactose:beta-D-galactosyl-1,4-N-acetyl-D-glucosaminide (rxn06244), EC 2.4.1.87
   UDP-galactose + beta-D-Galactosyl-1,4-N-acetyl-D-glucosaminyl-R ⇌ UDP + alpha-D-Galactosyl-1,3-beta-D-galactosyl-1,4-N-acetyl-D- glucosaminyl-R  (cytosol)

197. rxn06285, EC 2.1.1.72
   S-Adenosyl-L-methionine + DNA adenine → S-Adenosyl-homocysteine + H+ + DNA 6-methylaminopurine  (cytosol)

198. tRNA-uridine uracilmutase (rxn06298), EC 5.4.99.12
   tRNA uridine → tRNA pseudouridine  (cytosol)

199. alpha-L-fucoside fucohydrolase (rxn06328), EC 3.2.1.51
   H2O + alpha-L-Fucoside → Alcohol + L-Fucose  (cytosol)

200. 5,10-Methylenetetrahydrofolate:tRNA-UpsiC (rxn06459), EC 2.1.1.74
   5-10-Methylenetetrahydrofolate + FADH2 + tRNA UpsiC → FAD + Tetrahydrofolate + tRNA TpsiC  (cytosol)

201. tRNA-guanine:queuine tRNA-ribosyltransferase (rxn06485), EC 2.4.2.29
   Base Q + tRNA guanine → H+ + Guanine + tRNA queuine  (cytosol)

202. (S)-2-haloacid halidohydrolase (rxn06500), EC 3.8.1.2, 3.8.1.10
   H2O + (S)-2-Haloacid ⇌ 2 H+ + Halide + (R)-2-Hydroxyacid  (cytosol)

203. S-(2-Hydroxyacyl)glutathione hydrolase (rxn06584), EC 3.1.2.6
   H2O + S-(2-Hydroxyacyl)glutathione → GSH + 2-Hydroxy carboxylate  (cytosol)

204. arsenate reductase (rxn08171), EC 1.20.4.1
   2 GSH + 2 H+ + Arsenate ⇌ H2O + Oxidized glutathione + Arsenite  (cytosol)

205. (5-Glutamyl)-peptide:amino-acid 5-glutamyltransferase (rxn06608), EC 2.3.2.2
   H+ + Amino acid + (5-L-Glutamyl)-peptide ⇌ Peptide + 5-L-Glutamyl amino acid  (cytosol)

206. (5-Glutamyl)-peptide:amino-acid 5-glutamyltransferase (rxn06817), EC 2.3.2.2
   H+ + Se-Methylselenocysteine + (5-L-Glutamyl)-peptide ⇌ 5-L-Glutamyl-Se-methylselenocysteine + Peptide  (cytosol)

207. Aminoacyl-tRNA aminoacylhydrolase (rxn06624), EC 3.1.1.29
   H2O + N-Substituted aminoacyl-tRNA → H+ + tRNA + N-Substituted amino acid  (cytosol)

208. Digalactosyl-diacylglycerol galactohydrolase (rxn06701), EC 3.2.1.22
   H2O + DGDG → Galactose + MGDG  (cytosol)

209. Biotin:apo-[acetyl-CoA:carbondioxide ligase (ADP-forming)] ligase (rxn06726), EC 6.3.4.15
   ATP + H+ + BIOT + Apo-[acetyl-CoA carboxylase] → PPi + AMP + Holo-[acetyl-CoA carboxylase]  (cytosol)

210. D-Galactosyl-N-acetyl-D-galactosaminyl-(N-acetylneuraminyl)-D- (rxn06751), EC 3.2.1.23
   H2O + GM1 → Galactose + GM2  (cytosol)

211. Formate acetyltransferase-glycine (rxn06768), EC 1.97.1.4
   S-Adenosyl-L-methionine + Dihydroflavodoxin + [Formate C-acetyltransferase]-glycine ⇌ L-Methionine + 5'-Deoxyadenosine + Flavodoxin semiquinone + [Formate C-acetyltransferase]-glycin-2-yl radical  (cytosol)

212. L-methionine:thioredoxin-disulfide S-oxidoreductase [L-methionine (rxn07439), EC 1.8.4.14
   H2O + L-Methionine + trdox ⇌ trdrd + L-Methionine (R)-S-oxide  (cytosol)

213. cysteine synthase (Thiosulfate) (rxn05733), EC 4.2.99.8, 2.5.1.47, 2.5.1.49
   H2S2O3 + O-Acetyl-L-serine + trdrd → Acetate + Sulfite + L-Cysteine + trdox  (cytosol)

214. 2'-Deoxyribonucleoside triphosphate:oxydized-thioredoxin (rxn06648), EC 1.17.4.2
   Ribonucleoside triphosphate + trdrd → H2O + 2'-Deoxyribonucleoside triphosphate + trdox  (cytosol)

215. Cyanoglycoside glucohydrolase (rxn06823), EC 3.2.1.21
   H2O + Cyanoglycoside → D-Glucose + Cyanohydrin  (cytosol)

216. rxn06889, EC 1.1.1.1
   cis-3-Chloro-2-propene-1-ol → 2 H+ + cis-3-Chloroallyl aldehyde  (cytosol)

217. rubredoxin:superoxide oxidoreductase (rxn06958), EC 1.15.1.2
   2 H+ + O2- + Reduced rubredoxin ⇌ H2O2 + Oxidized rubredoxin  (cytosol)

218. rxn07056, EC 3.5.1.1, 3.5.1.2, 3.5.1.3, 3.5.1.4, 3.5.1.5, 3.5.1.6, 3.5.1.12, 3.5.1.19, 3.5.1.20, 3.5.1.29, 3.5.1.30, 3.5.1.35, 3.5.1.38, 3.5.1.42, 3.5.1.43, 3.5.1.44
   H2O + Amide → NH3 + Carboxylic acid  (cytosol)

219. rxn07846, EC 4.6.1.-
   2 GTP ⇌ 2 PPi + cdiGMP  (cytosol)

220. 3-oxoacyl-[acyl-carrier-protein] reductase (n-C12:1) (rxn07987), EC 1.1.1.100
   NADPH + H+ + 3-oxo-cis-dodec-5-enoyl-[acyl-carrier protein] → NADP + (R)-3-hydroxy-cis-dodec-5-enoyl-[acyl-carrier protein]  (cytosol)

221. 3-oxoacyl-[acyl-carrier-protein] reductase (n-C14:1) (rxn07989), EC 1.1.1.100
   NADPH + H+ + 3-oxo-cis-myristol-7-eoyl-[acyl-carrier protein] → NADP + (R)-3-hydroxy-cis-myristol-7-eoyl-[acyl-carrier protein]  (cytosol)

222. 3-oxoacyl-[acyl-carrier-protein] reductase (n-C16:1) (rxn07991), EC 1.1.1.100
   NADPH + H+ + 3-oxo-cis-palm-9-eoyl-[acyl-carrier protein] → NADP + (R)-3-hydroxy-cis-palm-9-eoyl-[acyl-carrier protein]  (cytosol)

223. 3-oxoacyl-[acyl-carrier-protein] reductase (n-C18:0) (rxn07992), EC 1.1.1.100
   NADPH + H+ + 3-Oxooctadecanoyl-[acyl-carrier protein] → NADP + R-3-Hydroxyoctadecanoyl-acyl-carrierprotein-  (cytosol)

224. 3-oxoacyl-[acyl-carrier-protein] reductase (n-C18:1) (rxn07993), EC 1.1.1.100
   NADPH + H+ + 3-oxo-cis-vacc-11-enoyl-[acyl-carrier protein] → NADP + (R)-3-hydroxy-cis-vacc-11-enoyl-[acyl-carrier protein]  (cytosol)

225. 3-oxoacyl-[acyl-carrier-protein] reductase (n-C4:0) (rxn07994), EC 1.1.1.100
   NADPH + H+ + Acetoacetyl-ACP → NADP + (R)-3-Hydroxyacyl-[acyl-carrier protein]  (cytosol)

226. diacylglycerol kinase (n-C12:0) (rxn08294), EC 2.7.1.107
   ATP + 1,2-Diacyl-sn-glycerol didodecanoyl → ADP + 1,2-didodecanoyl-sn-glycerol 3-phosphate  (cytosol)

227. diacylglycerol kinase (n-C14:0) (rxn08295), EC 2.7.1.107
   ATP + 1,2-Diacyl-sn-glycerol ditetradecanoyl → ADP + 1,2-ditetradecanoyl-sn-glycerol 3-phosphate  (cytosol)

228. diacylglycerol kinase (n-C14:1) (rxn08296), EC 2.7.1.107
   ATP + 1,2-Diacyl-sn-glycerol ditetradec-7-enoyl → ADP + 1,2-ditetradec-7-enoyl-sn-glycerol 3-phosphate  (cytosol)

229. diacylglycerol kinase (n-C16:0) (rxn08297), EC 2.7.1.107
   ATP + 1,2-Diacyl-sn-glycerol dihexadecanoyl → ADP + 1,2-dihexadecanoyl-sn-glycerol 3-phosphate  (cytosol)

230. diacylglycerol kinase (n-C16:1) (rxn08298), EC 2.7.1.107
   ATP + 1,2-Diacyl-sn-glycerol dihexadec-9-enoyl → ADP + 1,2-dihexadec-9-enoyl-sn-glycerol 3-phosphate  (cytosol)

231. diacylglycerol kinase (n-C18:0) (rxn08299), EC 2.7.1.107
   ATP + 1,2-Diacyl-sn-glycerol dioctadecanoyl → ADP + 1,2-dioctadecanoyl-sn-glycerol 3-phosphate  (cytosol)

232. diacylglycerol kinase (n-C18:1) (rxn08300), EC 2.7.1.107
   ATP + 1,2-Diacyl-sn-glycerol dioctadec-11-enoyl → ADP + 1,2-dioctadec-11-enoyl-sn-glycerol 3-phosphate  (cytosol)

233. fatty-acid-CoA ligase (decanoate transport via vectoral Co-A coupling) (rxn08448), EC 6.2.1.3
   ATP + CoA + H+ + Decanoate → PPi + AMP + Decanoyl-CoA  (cytosol)

234. fatty-acid-CoA ligase (hexanoate transport via vectoral Co-A coupling) (rxn08456), EC 6.2.1.3
   ATP + CoA + H+ + Hexanoate → PPi + AMP + Hexanoyl-CoA  (cytosol)

235. fatty-acid-CoA ligase (octanoate transport via vectoral Co-A coupling) (rxn08457), EC 6.2.1.3
   ATP + CoA + H+ + octanoate → PPi + AMP + Octanoyl-CoA  (cytosol)

236. Glycerophosphodiester phosphodiesterase (Glycerophosphoserine) (rxn08668), EC 3.1.4.46
   H2O + Glycerophosphoserine → L-Serine + Glycerol-3-phosphate  (cytosol)

237. 2,3-Dihydroxybenzoate:L-serine ligase (rxn01097), EC 6.3.2.14
   ATP + L-Serine + 2,3-Dihydroxybenzoate → ADP + Phosphate + H+ + 2,3-Dihydroxy-N-benzoyl-L-serine  (cytosol)

238. 2,3-Dihydroxybenzoate:L-serine ligase (rxn01098), EC 6.3.2.14
   ATP + L-Serine + 2,3-Dihydroxybenzoate → PPi + AMP + 2,3-Dihydroxy-N-benzoyl-L-serine  (cytosol)

239. Lysophospholipase L1 (2-acylglycerophosphoethanolamine, n-C12:0) (periplasm) (rxn08803), EC 3.1.1.5
   H2O + 1-Acyl-sn-glycero-3-phosphoethanolamine dodecanoyl → H+ + Glycerophosphoethanolamine + ddca  (cytosol)

240. Lysophospholipase L1 (2-acylglycerophosphoethanolamine, n-C14:0) (periplasm) (rxn08804), EC 3.1.1.5
   H2O + 1-Acyl-sn-glycero-3-phosphoethanolamine tetradecanoyl → H+ + Glycerophosphoethanolamine + Myristic acid  (cytosol)

241. Lysophospholipase L1 (2-acylglycerophosphoethanolamine, n-C14:1) (periplasm) (rxn08805), EC 3.1.1.5
   H2O + 1-Acyl-sn-glycero-3-phosphoethanolamine tetradec-7-enoyl → H+ + Glycerophosphoethanolamine + tetradecenoate  (cytosol)

242. Lysophospholipase L1 (2-acylglycerophosphoethanolamine, n-C16:0) (periplasm) (rxn08806), EC 3.1.1.5
   H2O + 1-Acyl-sn-glycero-3-phosphoethanolamine hexadecanoyl → H+ + Palmitate + Glycerophosphoethanolamine  (cytosol)

243. Lysophospholipase L1 (2-acylglycerophosphoethanolamine, n-C16:1) (periplasm) (rxn08807), EC 3.1.1.5
   H2O + 1-Acyl-sn-glycero-3-phosphoethanolamine hexadec-9-enoyl → H+ + Glycerophosphoethanolamine + hexadecenoate  (cytosol)

244. Lysophospholipase L1 (2-acylglycerophosphoethanolamine, n-C18:0) (periplasm) (rxn08808), EC 3.1.1.5
   H2O + H+ + L-2-Lysophosphatidylethanolamine → Glycerophosphoethanolamine + ocdca  (cytosol)

245. Lysophospholipase L1 (2-acylglycerophosphoethanolamine, n-C18:1) (periplasm) (rxn08809), EC 3.1.1.5
   H2O + L-2-Lysophosphatidylethanolamine → H+ + Glycerophosphoethanolamine + octadecenoate  (cytosol)

246. Lysophospholipase L1 (2-acylglycerophosphoglycerol, n-C12:0) (periplasm) (rxn08810), EC 3.1.1.5
   H2O + 1-Acyl-sn-glycero-3-phosphoglycerol dodecanoyl → H+ + ddca + Glycerophosphoglycerol  (cytosol)

247. Glycerophosphodiester phosphodiesterase (Glycerophosphoglycerol) (rxn08669), EC 3.1.4.46
   H2O + Glycerophosphoglycerol → Glycerol-3-phosphate + Glycerol  (cytosol)

248. Lysophospholipase L1 (2-acylglycerophosphoglycerol, n-C14:0) (periplasm) (rxn08811), EC 3.1.1.5
   H2O + 1-Acyl-sn-glycero-3-phosphoglycerol tetradecanoyl → H+ + Glycerophosphoglycerol + Myristic acid  (cytosol)

249. Lysophospholipase L1 (2-acylglycerophosphoglycerol, n-C14:1) (periplasm) (rxn08812), EC 3.1.1.5
   H2O + 1-Acyl-sn-glycero-3-phosphoglycerol tetradec-7-enoyl → H+ + Glycerophosphoglycerol + tetradecenoate  (cytosol)

250. Lysophospholipase L1 (2-acylglycerophosphoglycerol, n-C16:0) (periplasm) (rxn08813), EC 3.1.1.5
   H2O + 1-Acyl-sn-glycero-3-phosphoglycerol hexadecanoyl → H+ + Palmitate + Glycerophosphoglycerol  (cytosol)

251. Lysophospholipase L1 (2-acylglycerophosphoglycerol, n-C16:1) (periplasm) (rxn08814), EC 3.1.1.5
   H2O + 1-Acyl-sn-glycero-3-phosphoglycerol hexadec-9-enoyl → H+ + Glycerophosphoglycerol + hexadecenoate  (cytosol)

252. Lysophospholipase L1 (2-acylglycerophosphoglycerol, n-C18:0) (periplasm) (rxn08815), EC 3.1.1.5
   H2O + 1-Acyl-sn-glycero-3-phosphoglycerol octadecanoyl → H+ + ocdca + Glycerophosphoglycerol  (cytosol)

253. Lysophospholipase L1 (2-acylglycerophosphoglycerol, n-C18:1) (periplasm) (rxn08816), EC 3.1.1.5
   H2O + 1-Acyl-sn-glycero-3-phosphoglycerol octadec-11-enoyl → H+ + Glycerophosphoglycerol + octadecenoate  (cytosol)

254. Lysophospholipase L2 (2-acylglycerophosphotidate, n-C12:0) (rxn08817), EC 3.1.1.5
   H2O + 2-dodecanoyl-sn-glycerol 3-phosphate → H+ + Glycerol-3-phosphate + ddca  (cytosol)

255. Lysophospholipase L2 (2-acylglycerophosphotidate, n-C14:0) (rxn08818), EC 3.1.1.5
   H2O + 2-tetradecanoyl-sn-glycerol 3-phosphate → H+ + Glycerol-3-phosphate + Myristic acid  (cytosol)

256. Lysophospholipase L2 (2-acylglycerophosphotidate, n-C14:1) (rxn08819), EC 3.1.1.5
   H2O + 2-tetradec-7-enoyl-sn-glycerol 3-phosphate → H+ + Glycerol-3-phosphate + tetradecenoate  (cytosol)

257. Lysophospholipase L2 (2-acylglycerophosphotidate, n-C16:0) (rxn08820), EC 3.1.1.5
   H2O + 2-hexadecanoyl-sn-glycerol 3-phosphate → H+ + Glycerol-3-phosphate + Palmitate  (cytosol)

258. Lysophospholipase L2 (2-acylglycerophosphotidate, n-C16:1) (rxn08821), EC 3.1.1.5
   H2O + 2-hexadec-9-enoyl-sn-glycerol 3-phosphate → H+ + Glycerol-3-phosphate + hexadecenoate  (cytosol)

259. Lysophospholipase L2 (2-acylglycerophosphotidate, n-C18:0) (rxn08822), EC 3.1.1.5
   H2O + 2-octadecanoyl-sn-glycerol 3-phosphate → H+ + Glycerol-3-phosphate + ocdca  (cytosol)

260. Lysophospholipase L2 (2-acylglycerophosphotidate, n-C18:1) (rxn08823), EC 3.1.1.5
   H2O + 2-octadec-11-enoyl-sn-glycerol 3-phosphate → H+ + Glycerol-3-phosphate + octadecenoate  (cytosol)

261. Lysophospholipase L2 (2-acylglycerophosphoethanolamine, n-C12:0) (rxn08838), EC 3.1.1.5
   H2O + 2-Acyl-sn-glycero-3-phosphoethanolamine dodecanoyl → H+ + Glycerophosphoethanolamine + ddca  (cytosol)

262. Lysophospholipase L2 (2-acylglycerophosphoethanolamine, n-C14:0) (rxn08839), EC 3.1.1.5
   H2O + 2-Acyl-sn-glycero-3-phosphoethanolamine tetradecanoyl → H+ + Glycerophosphoethanolamine + Myristic acid  (cytosol)

263. Lysophospholipase L2 (2-acylglycerophosphoethanolamine, n-C14:1) (rxn08840), EC 3.1.1.5
   H2O + 2-Acyl-sn-glycero-3-phosphoethanolamine tetradec-7-enoyl → H+ + Glycerophosphoethanolamine + tetradecenoate  (cytosol)

264. Lysophospholipase L2 (2-acylglycerophosphoethanolamine, n-C16:0) (rxn08841), EC 3.1.1.5
   H2O + 2-Acyl-sn-glycero-3-phosphoethanolamine (n-C16:0) → H+ + Palmitate + Glycerophosphoethanolamine  (cytosol)

265. Lysophospholipase L2 (2-acylglycerophosphoethanolamine, n-C16:1) (rxn08842), EC 3.1.1.5
   H2O + 2-Acyl-sn-glycero-3-phosphoethanolamine hexadec-9-enoyl → H+ + Glycerophosphoethanolamine + hexadecenoate  (cytosol)

266. Lysophospholipase L2 (2-acylglycerophosphoethanolamine, n-C18:0) (rxn08843), EC 3.1.1.5
   H2O + 2-Acyl-sn-glycero-3-phosphoethanolamine (n-C18:0) → H+ + Glycerophosphoethanolamine + ocdca  (cytosol)

267. Lysophospholipase L2 (2-acylglycerophosphoethanolamine, n-C18:1) (rxn08844), EC 3.1.1.5
   H2O + 2-Acyl-sn-glycero-3-phosphoethanolamine octadec-11-enoyl → H+ + Glycerophosphoethanolamine + octadecenoate  (cytosol)

268. Lysophospholipase L2 (2-acylglycerophosphoglycerol, n-C12:0) (rxn08845), EC 3.1.1.5
   H2O + 2-Acyl-sn-glycero-3-phosphoglycerol dodecanoyl → H+ + ddca + Glycerophosphoglycerol  (cytosol)

269. Lysophospholipase L2 (2-acylglycerophosphoglycerol, n-C14:0) (rxn08846), EC 3.1.1.5
   H2O + 2-Acyl-sn-glycero-3-phosphoglycerol tetradecanoyl → H+ + Glycerophosphoglycerol + Myristic acid  (cytosol)

270. Lysophospholipase L2 (2-acylglycerophosphoglycerol, n-C14:1) (rxn08847), EC 3.1.1.5
   H2O + 2-Acyl-sn-glycero-3-phosphoglycerol tetradec-7-enoyl → H+ + Glycerophosphoglycerol + tetradecenoate  (cytosol)

271. Lysophospholipase L2 (2-acylglycerophosphoglycerol, n-C16:0) (rxn08848), EC 3.1.1.5
   H2O + 2-Acyl-sn-glycero-3-phosphoglycerol hexadecanoyl → H+ + Palmitate + Glycerophosphoglycerol  (cytosol)

272. Lysophospholipase L2 (2-acylglycerophosphoglycerol, n-C16:1) (rxn08849), EC 3.1.1.5
   H2O + 2-Acyl-sn-glycero-3-phosphoglycerol hexadec-9-enoyl → H+ + Glycerophosphoglycerol + hexadecenoate  (cytosol)

273. Lysophospholipase L2 (2-acylglycerophosphoglycerol, n-C18:0) (rxn08850), EC 3.1.1.5
   H2O + 2-Acyl-sn-glycero-3-phosphoglycerol octadecanoyl → H+ + ocdca + Glycerophosphoglycerol  (cytosol)

274. Lysophospholipase L2 (2-acylglycerophosphoglycerol, n-C18:1) (rxn08851), EC 3.1.1.5
   H2O + 2-Acyl-sn-glycero-3-phosphoglycerol octadec-11-enoyl → H+ + Glycerophosphoglycerol + octadecenoate  (cytosol)

275. murein L,D-carboxypeptidase (murein5px4p) (periplasm) (rxn08926), EC 3.4.17.13
   H2O + two disacharide linked murein units, pentapeptide crosslinked tetrapeptide (A2pm->D-ala) (middle of chain) ⇌ Ala-Ala + two disacharide linked murein units, tripeptide crosslinked tetrapeptide (A2pm->D-ala) (middle of chain)  (cytosol)

276. murein L,D-carboxypeptidase (murein5p5p) (periplasm) (rxn08928), EC 3.4.17.13
   H2O + two linked disacharide pentapeptide murein units (uncrosslinked, middle of chain) ⇌ Ala-Ala + two linked disacharide pentapeptide and tripeptide murein units (uncrosslinked, middle of chain)  (cytosol)

277. 5'-nucleotidase (dIMP) (rxn09010), EC 3.1.3.5
   H2O + dIMP → Phosphate + H+ + Deoxyinosine  (cytosol)

278. polyphosphate kinase (rxn09176), EC 2.7.4.1
   ATP + Phosphate + H+ ⇌ ADP + PPi  (cytosol)

279. UDP-N-acetyl-D-glucosamine pyrophosphohydrolase (periplasm) (rxn09341), EC 3.6.1.45
   H2O + UDP-N-acetylglucosamine → UMP + N-Acetyl-D-glucosamine1-phosphate  (cytosol)

280. N-acetyl-D-glucosamine 1-phosphatase (periplasm) (rxn08038), EC 3.1.3.10
   H2O + N-Acetyl-D-glucosamine1-phosphate → Phosphate + H+ + N-Acetyl-D-glucosamine  (cytosol)

281. UDPgalactose pyrophosphohydrolase (rxn09348), EC 3.6.1.45
   H2O + UDP-galactose → UMP + D-Galactose 1-phosphate  (cytosol)

282. UDP-D-glucuronate pyrophosphohydrolase (periplasm) (rxn09355), EC 3.6.1.45
   H2O + UDPglucuronate → UMP + D-Glucuronate 1-phosphate  (cytosol)

283. L-sorbitol dehydrogenase (L-sorbose-producing) (rxn09395), EC 1.1.1.14
   NADH + H+ + L-Sorbose → NAD + D-Gulitol  (cytosol)

284. 1,4-alpha-glucan branching enzyme (rxn09399), EC 2.4.1.18
   Amylose ⇌ Glycogen  (cytosol)

285. cpd00155 phosphorylase (rxn05740), EC 2.4.1.1
   Phosphate + H+ + Glycogen ⇌ Glucose-1-phosphate + glycogen(n-1)  (cytosol)

286. glycogen phosphorylase (rxn10363), EC 2.4.1.1
   Phosphate + H+ + branching glycogen ⇌ Glucose-1-phosphate + glycogen(n-1)branch  (cytosol)

287. glycogen synthase (ADPGlc) (rxn08615), EC 2.4.1.21
   ADPglucose + glycogen(n-1) ⇌ ADP + Glycogen  (cytosol)

288. 1,4-alpha-glucan branching enzyme (glycogen -> bglycogen) (rxn08605), EC 2.4.1.18
   Glycogen ⇌ branching glycogen  (cytosol)

289. glycogen synthase (UDPGlc) (rxn09398), EC 2.4.1.11
   UDP-glucose + glycogen(n-1) ⇌ UDP + Glycogen  (cytosol)

290. methyisocitrate lyase, mitochondrial (rxn09402), EC 4.1.3.30
   2-Methylcitrate → Pyruvate + Succinate  (cytosol)

291. glutamate-5-semialdehyde dehydrogenase (rxn09412), EC 1.2.1.41
   NADH + L-Glutamyl 5-phosphate ⇌ NAD + Phosphate + L-Glutamate5-semialdehyde  (cytosol)

292. fatty-acid--CoA ligase (n-C26:0), peroxisomal (rxn09445), EC 6.2.1.3
   ATP + CoA + H+ + hexacosanoate → PPi + AMP + Hexacosanoyl-CoA  (cytosol)

293. fatty-acid--CoA ligase (n-C24:0), peroxisomal (rxn09446), EC 6.2.1.3
   ATP + CoA + H+ + tetracosanoate → PPi + AMP + Lignoceroyl-CoA  (cytosol)

294. fatty-acid--CoA ligase (octadecynoate) (rxn09447), EC 6.2.1.3
   ATP + CoA + H+ + octadecynoate → PPi + AMP + Octadecynoyl-CoA  (cytosol)

295. mevalonate kinase (gtp) (rxn09615), EC 2.7.1.36
   GTP + Mevalonic acid → GDP + 5-phosphomevalonate  (cytosol)

296. 4-amino-5-hydroxymethyl-2-methylpyrimidine synthetase (rxn09633)
   AIR → Phosphate + Glycolaldehyde + Toxopyrimidine  (cytosol)

297. dihydroxy-acid dehydratase (2,3-dihydroxy-3-methylpentanoate) (rxn09889), EC 4.2.1.9
   2,3-Dihydroxy-3-methylvalerate → H2O + (R)-2-Oxo-3-methylpentanoate  (cytosol)

298. alpha-amylase (rxn09952), EC 3.2.1.1
   Starch ⇌ Dextrin  (cytosol)

299. alpha-N-arabinofuranosidase (rxn09988), EC 3.2.1.55
   2 H2O + Arabinan ⇌ 3 L-Arabinose  (cytosol)

300. xylan 1,4-beta-xylosidase (rxn09995), EC 3.2.1.37
   H2O + 1,4-beta-D-Xylan ⇌ Xylose  (cytosol)

301. fatty-acid--CoA ligase (Iso-C16:1) (rxn10019), EC 6.2.1.3
   ATP + CoA + Fatty acid (Iso-C16:1) → PPi + AMP + Iso-C16:1 CoA  (cytosol)

302. fatty-acid--CoA ligase (anteiso-C17:1) (rxn10020), EC 6.2.1.3
   ATP + CoA + Fatty acid (Anteiso-C17:1) → PPi + AMP + Anteiso-C17:1 CoA  (cytosol)

303. fatty-acid--CoA ligase (Iso-C17:1) (rxn10021), EC 6.2.1.3
   ATP + CoA + Fatty acid (Iso-C17:1) → PPi + AMP + Iso-C17:1 CoA  (cytosol)

304. dCMP deaminase (CMP) (rxn10054), EC 3.5.4.12
   H2O + CMP + H+ → NH3 + UMP  (cytosol)

305. NAD kinase (GTP) (rxn10056), EC 2.7.1.23
   NAD + GTP → NADP + GDP  (cytosol)

306. NAD kinase (dGTP) (rxn10058), EC 2.7.1.23
   NAD + dGTP → NADP + dGDP  (cytosol)

307. NAD kinase (dTTP) (rxn10060), EC 2.7.1.23
   NAD + TTP → NADP + dTDP  (cytosol)

308. cob(I)alamin adenosyltransferase (rxn10091), EC 2.5.1.17
   H2O + ATP + Cbl ⇌ Phosphate + PPi + Calomide  (cytosol)

309. CDP-glycerol:poly(glycerophosphate) glycerophosphotransferase (rxn10192), EC 2.7.8.12
   45 CDPglycerol + N-Acetyl-beta-D-mannosaminyl-1,4-N-acetyl-D- glucosaminyldiphosphoundecaprenol → 45 CMP + Prenol-45n teichoic acid  (cytosol)

310. isoheptadecanoyl-Diacylglycerol kinase (rxn10253), EC 2.7.1.107
   ATP + 1,2-Diisoheptadecanoyl-sn-glycerol → ADP + 1,2-diisoheptadecanoyl-sn-glycerol 3-phosphate  (cytosol)

311. anteisoheptadecanoyl-Diacylglycerol kinase (rxn10254), EC 2.7.1.107
   ATP + 1,2-Dianteisoheptadecanoyl-sn-glycerol → ADP + 1,2-dianteisoheptadecanoyl-sn-glycerol 3-phosphate  (cytosol)

312. isotetradecanoyl-Diacylglycerol kinase (rxn10255), EC 2.7.1.107
   ATP + 1,2-Diisotetradecanoyl-sn-glycerol → ADP + 1,2-diisotetradecanoyl-sn-glycerol 3-phosphate  (cytosol)

313. isopentadecanoyl-Diacylglycerol kinase (rxn10256), EC 2.7.1.107
   ATP + 1,2-Diisopentadecanoyl-sn-glycerol → ADP + 1,2-diisopentadecanoyl-sn-glycerol 3-phosphate  (cytosol)

314. anteisopentadecanoyl-Diacylglycerol kinase (rxn10257), EC 2.7.1.107
   ATP + 1,2-Dianteisopentadecanoyl-sn-glycerol → ADP + 1,2-dianteisopentadecanoyl-sn-glycerol 3-phosphate  (cytosol)

315. isohexadecanoyl-Diacylglycerol kinase (rxn10258), EC 2.7.1.107
   ATP + 1,2-Diisohexadecanoyl-sn-glycerol → ADP + 1,2-diisohexadecanoyl-sn-glycerol 3-phosphate  (cytosol)

316. palmitoyl-lipoteichoic acid synthesis (n=24), linked, unsubstituted (rxn10289), EC 2.7.8.12
   24 CDPglycerol + Diglucosyl-1,2 dipalmitoylglycerol → 24 CMP + Palmitoyllipoteichoic acid (n=24), linked, unsubstituted  (cytosol)

317. myristoyl-lipoteichoic acid synthesis (n=24), linked, unsubstituted (rxn10290), EC 2.7.8.12
   24 CDPglycerol + Diglucosyl-1,2 dimyristoylglycerol → 24 CMP + Myristoyllipoteichoic acid (n=24), linked, unsubstituted  (cytosol)

318. stearoyl-lipoteichoic acid synthesis (n=24), linked, unsubstituted (rxn10291), EC 2.7.8.12
   24 CDPglycerol + Diglucosyl-1,2 distearoylglycerol → 24 CMP + Stearoyllipoteichoic acid (n=24), linked, unsubstituted  (cytosol)

319. isoheptadecanoyl-lipoteichoic acid synthesis (n=24), linked, unsubstituted (rxn10292), EC 2.7.8.12
   24 CDPglycerol + Diglucosyl-1,2 diisoheptadecanoylglycerol → 24 CMP + Isoheptadecanoyllipoteichoic acid (n=24), linked, unsubstituted  (cytosol)

320. anteisoheptadecanoyl-lipoteichoic acid synthesis (n=24), linked, unsubstituted (rxn10293), EC 2.7.8.12
   24 CDPglycerol + Diglucosyl-1,2 dianteisoheptadecanoylglycerol → 24 CMP + Anteisoheptadecanoyllipoteichoic acid (n=24), linked, unsubstituted  (cytosol)

321. isotetradecanoyl-lipoteichoic acid synthesis (n=24), linked, unsubstituted (rxn10294), EC 2.7.8.12
   24 CDPglycerol + Diglucosyl-1,2 diisotetradecanoylglycerol → 24 CMP + Isotetradecanoyllipoteichoic acid (n=24), linked, unsubstituted  (cytosol)

322. isopentadecanoyl-lipoteichoic acid synthesis (n=24), linked, unsubstituted (rxn10295), EC 2.7.8.12
   24 CDPglycerol + Diglucosyl-1,2 diisopentadecanoylglycerol → 24 CMP + Isopentadecanoyllipoteichoic acid (n=24), linked, unsubstituted  (cytosol)

323. anteisopentadecanoyl-lipoteichoic acid synthesis (n=24), linked, unsubstituted (rxn10296), EC 2.7.8.12
   24 CDPglycerol + Diglucosyl-1,2 dianteisopentadecanoylglycerol → 24 CMP + Anteisopentadecanoyllipoteichoic acid (n=24), linked, unsubstituted  (cytosol)

324. isohexadecanoyl-lipoteichoic acid synthesis (n=24), linked, unsubstituted (rxn10297), EC 2.7.8.12
   24 CDPglycerol + Diglucosyl-1,2 diisohexadecanoylglycerol → 24 CMP + Isohexadecanoyllipoteichoic acid (n=24), linked, unsubstituted  (cytosol)

325. fatty-acid--CoA ligase (Iso-C14:0) (rxn10404), EC 6.2.1.3
   ATP + CoA + H+ + fa1 → PPi + AMP + Iso-C14:0 CoA  (cytosol)

326. fatty-acid--CoA ligase (anteiso-C15:0) (rxn10405), EC 6.2.1.3
   ATP + CoA + H+ + fa4 → PPi + AMP + Anteiso-C15:0 CoA  (cytosol)

327. fatty-acid--CoA ligase (Iso-C15:0) (rxn10406), EC 6.2.1.3
   ATP + CoA + H+ + fa3 → PPi + AMP + Iso-C15:0 CoA  (cytosol)

328. fatty-acid--CoA ligase (Iso-C16:0) (rxn10407), EC 6.2.1.3
   ATP + CoA + H+ + fa6 → PPi + AMP + Iso-C16:0 CoA  (cytosol)

329. fatty-acid--CoA ligase (anteiso-C17:0) (rxn10408), EC 6.2.1.3
   ATP + CoA + H+ + fa12 → PPi + AMP + Anteiso-C17:0 CoA  (cytosol)

330. fatty-acid--CoA ligase (Iso-C17:0) (rxn10409), EC 6.2.1.3
   ATP + CoA + H+ + fa11 → PPi + AMP + Iso-C17:0 CoA  (cytosol)

331. rxn11511, EC 3.5.-.-
   H2O + Fructoselysine 6-phosphate ⇌ L-Lysine + D-glucose-6-phosphate  (cytosol)

332. Lysyl-tRNA synthetase (rxn08857), EC 6.1.1.6
   ATP + L-Lysine + H+ + tRNA(Lys) → PPi + AMP + L-Lysine-tRNA (Lys)  (cytosol)

333. S-Adenosyl-L-methionine:tRNA (guanine-N1-)-methyltransferase (rxn11548), EC 2.1.1.31
   S-Adenosyl-L-methionine + tRNA guanine → S-Adenosyl-homocysteine + H+ + tRNA containing N1-methylguanine  (cytosol)

334. S-Adenosyl-L-methionine:tRNA (guanine-N7-)-methyltransferase (rxn11550), EC 2.1.1.33
   S-Adenosyl-L-methionine + tRNA guanine → S-Adenosyl-homocysteine + tRNA containing N7-methylguanine  (cytosol)

335. rxn11599, EC 3.5.2.6
   H2O + Penicillin G → H+ + Benzylpenicilloic acid  (cytosol)

336. ferrochelatase (rxn12218)
   Fe2+ + Protoporphyrin ⇌ Heme + 2 H+  (cytosol)

337. adenine phosphoribosyltransferase (rxn12778), EC 2.4.2.7
   PPi + AICAR ⇌ PRPP + C04051  (cytosol)

338. 3-Hydroxybutyryl-CoA-hydratase (rxn13420)
   H2O + Crotonyl-CoA ⇌ 3-Hydroxybutyryl-CoA  (cytosol)

339. 3-Hydroxybutyryl-CoA-reductase (rxn13421)
   NAD + 3-Hydroxybutyryl-CoA ⇌ NADH + H+ + Acetoacetyl-CoA  (cytosol)

340. ferredoxin-NADP reductase (rxn13705), EC 1.18.1.2
   NADP + H+ + ferrodoxin (reduced form 4:2) ⇌ NADPH + ferrodoxin (oxidized form 4:2)  (cytosol)

341. proline oxidase (rxn13741), EC 1.5.1.2
   L-Proline + Ubiquinone-8 → H+ + 1-Pyrroline-5-carboxylate + Ubiquinol-8  (cytosol)

342. Spermidine dehydrogenase (rxn13906)
   4-Aminobutanal + 1,3-Propanediamine + FADH2 → H2O + FAD + Spermidine  (cytosol)

343. Peptidoglycan subunit synthesis (rxn13936)
   2 Undecaprenyl-diphospho-N-acetylmuramoyl--N-acetylglucosamine-L-ala-D-glu-meso-2-6-diaminopimeloyl-D-ala-D-ala → 2 H+ + 2 Bactoprenyl diphosphate + two linked disacharide pentapeptide murein units (uncrosslinked, middle of chain)  (cytosol)

344. ATP:N-acetyl-D-hexosamine 1-phosphotransferase (rxn14093), EC 2.7.1.162
   ATP + N-Acetyl-D-hexosamine ⇌ ADP + N-Acetyl-alpha-D-hexosamine 1-phosphate  (cytosol)

345. [enzyme]-S-sulfanylcysteine:tRNA-uridine sulfurtransferase(ATP-hydrolysing) (rxn14132), EC 2.8.1.4
   ATP + tRNA uridine + C15812 ⇌ PPi + AMP + C15811 + tRNA containing s2U  (cytosol)

346. D-gluconate:NADP+ 2-oxidoreductase (rxn14160), EC 1.1.1.215
   NADPH + H+ + 2-Keto-D-gluconic acid → NADP + GLCN  (cytosol)

347. ATP:[protein]-L-tyrosine O-phosphotransferase (receptor-type) (rxn06181), EC 2.7.10.1, 2.7.10.2, 2.7.12.1, 2.7.12.2
   ATP + Protein tyrosine → ADP + Protein tyrosine phosphate  (cytosol)

348. Protein-tyrosine-phosphate phosphohydrolase (rxn06182), EC 3.1.3.48
   H2O + Protein tyrosine phosphate → Phosphate + H+ + Protein tyrosine  (cytosol)

349. Dolichyl-phosphate-D-mannose:protein O-D-mannosyltransferase (rxn06575), EC 2.4.1.109
   Dolichyl phosphate + O-D-Mannosylprotein → H+ + Protein + Dolichyl phosphate D-mannose  (cytosol)

350. Dolichyl-phosphate-D-mannose:protein O-D-mannosyltransferase (rxn11590), EC 2.4.1.109
   Protein serine + Dolichyl phosphate D-mannose ⇌ Dolichyl phosphate + O-D-Mannosylprotein  (cytosol)